Glycerophospholipid metabolism in Bacillus benzoevorans

Class: Membrane lipid metabolism. Proteins placed by automatic annotation (unreviewed entries).

Member: glycerol-3-phosphate dehydrogenase [NAD(P)(+)] (EC 1.1.1.94); glycerol-3-phosphate dehydrogenase (NAD(+)) (EC 1.1.1.8). Genes: gpsA (HNR53_001319, A0A7X0HS59)
  sn-glycerol 3-phosphate + NAD(+) = dihydroxyacetone phosphate + NADH + H(+) [RHEA:11092]
  sn-glycerol 3-phosphate + NADP(+) = dihydroxyacetone phosphate + NADPH + H(+) [RHEA:11096]
Member: heptaprenylglyceryl phosphate synthase (EC 2.5.1.n9). Genes: pcrB (HNR53_004470, A0A7X0LX34)
  sn-glycerol 1-phosphate + all-trans-heptaprenyl diphosphate = 3-heptaprenyl-sn-glycero-1-phosphate + diphosphate [RHEA:33495]
